Heme O biosynthesis in Mycobacterium cookii

Class: Porphyrin-containing compound metabolism. Proteins placed by automatic annotation (unreviewed entries).

Sub-pathway: heme O from protoheme
Step 1 of 1: heme o synthase (EC 2.5.1.141). Genes: ctaB (MCOO_04930, A0A7I7KSR9)
  heme b + (2E,6E)-farnesyl diphosphate + H2O = Fe(II)-heme o + diphosphate [RHEA:28070]
